Selenocysteinyl-tRNA(Sec) biosynthesis in Leucopsar rothschildi

Class: Aminoacyl-tRNA biosynthesis. Proteins placed by automatic annotation (unreviewed entries).

Sub-pathway: selenocysteinyl-tRNA(Sec) from L-seryl-tRNA(Sec) (archaeal/eukaryal route)
Step 2 of 2: O-phospho-L-seryl-tRNA(Sec):L-selenocysteinyl-tRNA synthase (EC 2.9.1.2). Genes: Sepsecs (LEUROT_R00605, A0A7K8EHJ1)
  O-phospho-L-seryl-tRNA(Sec) + selenophosphate + H2O = L-selenocysteinyl-tRNA(Sec) + 2 phosphate [RHEA:25041]
